Organism: Mesorhizobium tamadayense. Proteins placed by automatic annotation (unreviewed entries).

Member: glucuronate isomerase (EC 5.3.1.12). Genes: uxaC (EH240_32725, A0A3P3EX23)
  D-glucuronate = D-fructuronate [RHEA:13049]
  aldehydo-D-galacturonate = keto-D-tagaturonate [RHEA:27702]
Member: mannonate dehydratase (EC 4.2.1.8). Genes: uxuA (EH240_17225, A0A3P3FN97), EH240_17210 (A0A3P3FNA5)
  D-mannonate = 2-dehydro-3-deoxy-D-gluconate + H2O [RHEA:20097]

Pathway: pentose and glucuronate interconversion (carbohydrate metabolism) in Mesorhizobium tamadayense.
